A KEGG organism pathway
Organism: Cedecea neteri SSMD04 (Prokaryotes > Bacteria > Enterobacteria > Cedecea)
Genes are placed on KEGG's reference pathway by orthology. The organism may not use every step.

[Reaction sequence 1]
Step 1: L-Glutamate => N-Acetyl-L-glutamate. Acetyl-CoA + L-Glutamate <=> CoA + N-Acetyl-L-glutamate (R00259, EC 2.3.1.1). Catalysed by amino-acid N-acetyltransferase: JT31_16405.
Step 2: N-Acetyl-L-glutamate => N-Acetyl-L-glutamate 5-phosphate. ATP + N-Acetyl-L-glutamate <=> ADP + N-Acetyl-L-glutamate 5-phosphate (R02649, EC 2.7.2.8). Catalysed by acetylglutamate kinase: JT31_11870.
Step 3: N-Acetyl-L-glutamate 5-phosphate => N-Acetyl-L-glutamate 5-semialdehyde. N-Acetyl-L-glutamate 5-semialdehyde + Orthophosphate + NADP+ <=> N-Acetyl-L-glutamate 5-phosphate + NADPH + H+ (R03443, EC 1.2.1.38). Catalysed by N-acetyl-gamma-glutamyl-phosphate reductase: JT31_11875.
Step 4: N-Acetyl-L-glutamate 5-semialdehyde => N-Acetylornithine. N-Acetylornithine + 2-Oxoglutarate <=> N-Acetyl-L-glutamate 5-semialdehyde + L-Glutamate (R02283, EC 2.6.1.11). Catalysed by acetylornithine/N-succinyldiaminopimelate aminotransferase: argD (JT31_14070).
Step 5: N-Acetylornithine => L-Ornithine. N-Acetylornithine + H2O <=> Acetate + L-Ornithine (R00669, EC 3.5.1.16). Catalysed by acetylornithine deacetylase: JT31_11880, JT31_20955.

[Reaction sequence 2]
Step 1: Carbamoyl phosphate + L-Ornithine => L-Citrulline. Carbamoyl phosphate + L-Ornithine <=> Orthophosphate + L-Citrulline (R01398, EC 2.1.3.3). Catalysed by ornithine carbamoyltransferase: JT31_15065, JT31_15085.
Step 2: L-Citrulline + L-Aspartate => N-(L-Arginino)succinate. ATP + L-Citrulline + L-Aspartate <=> AMP + Diphosphate + N-(L-Arginino)succinate (R01954, EC 6.3.4.5). Catalysed by argininosuccinate synthase: JT31_11865.
Step 3: N-(L-Arginino)succinate => L-Arginine + Fumarate. N-(L-Arginino)succinate <=> Fumarate + L-Arginine (R01086, EC 4.3.2.1). Catalysed by argininosuccinate lyase: JT31_11860.

[Reaction sequence 3 (genes listed for only part of it)]
Step 1: Ammonia => L-Glutamine. ATP + L-Glutamate + Ammonia <=> ADP + Orthophosphate + L-Glutamine (R00253, EC 6.3.1.2). Catalysed by glutamine synthetase: glnA (JT31_12325).
Step 2: L-Glutamine => Carbamoyl phosphate. 2 ATP + L-Glutamine + HCO3- + H2O <=> 2 ADP + Orthophosphate + L-Glutamate + Carbamoyl phosphate (R00575, EC 6.3.5.5). Catalysed by carbamoyl-phosphate synthase large subunit: carB (JT31_08985); carbamoyl-phosphate synthase small subunit: JT31_08990.
Step 3: Carbamoyl phosphate => L-Citrulline. Reaction R01398 (JT31_15065, JT31_15085), as in step 1 of reaction sequence 2.
Step 4: L-Citrulline => N-(L-Arginino)succinate. Reaction R01954 (JT31_11865), as in step 2 of reaction sequence 2.
Step 5: N-(L-Arginino)succinate => L-Arginine. Reaction R01086 (JT31_11860), as in step 3 of reaction sequence 2.
Step 6: L-Arginine => CO2 + Ammonia. Reaction R13308. No gene is listed for this step.

[Further reactions]
  N-Acetyl-L-citrulline => L-Citrulline. N-Acetyl-L-citrulline + H2O <=> Acetate + L-Citrulline (R09107, EC 3.5.1.16). Catalysed by acetylornithine deacetylase: JT31_11880, JT31_20955.
  Ammonia <=> Carbamoyl phosphate. ATP + Ammonia + HCO3- <=> ADP + Carbamoyl phosphate + H2O (R00150, EC 2.7.2.2). Catalysed by carbamate kinase: JT31_01250, JT31_15070.
  L-Glutamate <=> Ammonia. L-Glutamate + NADP+ + H2O <=> 2-Oxoglutarate + Ammonia + NADPH + H+ (R00248, EC 1.4.1.4). Catalysed by glutamate dehydrogenase (NADP+): JT31_07295.
  L-Arginine <=> L-Citrulline. L-Arginine + H2O <=> L-Citrulline + Ammonia (R00552, EC 3.5.3.6). Catalysed by arginine deiminase: JT31_15075.
  L-Glutamine => Ammonia. L-Glutamine + H2O <=> L-Glutamate + Ammonia (R00256, EC 3.5.1.2, 6.3.5.5). Catalysed by glutaminase: JT31_01395; carbamoyl-phosphate synthase large subunit: carB; carbamoyl-phosphate synthase small subunit: JT31_08990.
  Urea <=> Urea-1-carboxylate. ATP + Urea + HCO3- <=> ADP + Orthophosphate + Urea-1-carboxylate (R00774, EC 6.3.4.6). Catalysed by urea/guanidine carboxylase: JT31_01500.
  Urea-1-carboxylate => CO2. Urea-1-carboxylate + H2O <=> 2 CO2 + 2 Ammonia (R00005, EC 3.5.1.54). Catalysed by allophanate hydrolase: JT31_01505.
  2-Oxoglutarate => L-Glutamate. L-Alanine + 2-Oxoglutarate <=> Pyruvate + L-Glutamate (R00258, EC 2.6.1.2). Catalysed by alanine-synthesizing transaminase: JT31_19460.
  2-Oxoglutarate => L-Glutamate. L-Aspartate + 2-Oxoglutarate <=> Oxaloacetate + L-Glutamate (R00355, EC 2.6.1.1). Catalysed by aspartate aminotransferase: JT31_05090.

[Compounds on the reference map, across all species]
CO2; Ammonia; L-Glutamate; 2-Oxoglutarate; L-Aspartate; L-Arginine; L-Glutamine; L-Ornithine; Urea; Fumarate; Carbamoyl phosphate; L-Citrulline; N-Acetylornithine; N-Acetyl-L-glutamate; Urea-1-carboxylate; N-Acetyl-L-glutamate 5-semialdehyde; N-(L-Arginino)succinate; N-Acetyl-L-glutamate 5-phosphate; N-Acetyl-L-citrulline; LysW-L-glutamate; LysW-L-glutamyl 5-phosphate; LysW-L-glutamate 5-semialdehyde; LysW-L-ornithine

Name of this pathway: Arginine biosynthesis - Cedecea neteri SSMD04
KEGG pathway cnt00220
Class: Metabolism > Amino acid metabolism

[Modules complete in this genome]
  Ornithine biosynthesis, glutamate => ornithine (M00028)
  Arginine biosynthesis, ornithine => arginine (M00844)

[Related pathways]
  Citrate cycle (TCA cycle); Pyrimidine metabolism; Alanine, aspartate and glutamate metabolism; Arginine and proline metabolism; D-Amino acid metabolism; Nitrogen metabolism
